# External stimuli response > symbiont

Organism: Durio zibethinus
Source: MapMan bin assignment (PLAZA 5.0)

External stimuli response > symbiont > symbiosis signalling pathway (46):
Duzib041G0179, Duzib052G0897, Duzib052G0977, Duzib068G0324, Duzib068G1066, Duzib068G1450, Duzib084G0463, Duzib084G0673, Duzib093G0593, Duzib093G0686, Duzib093G1127, Duzib114G0502, Duzib116G0702, Duzib128G0563, Duzib128G1513, Duzib132G0798, Duzib132G0844, Duzib133G0095, Duzib138G1589, Duzib147G0096, Duzib147G0554, Duzib147G1383, Duzib147G1435, Duzib150G1030, Duzib151G0366,
Duzib151G1111, Duzib160G0054, Duzib168G1419, Duzib168G1600, Duzib170G0160, Duzib177G0057, Duzib177G0127, Duzib177G0431, Duzib177G0435, Duzib187G0141, Duzib187G0246, Duzib187G1308, Duzib205G0751, Duzib205G1293, Duzib205G1325, Duzib205G1505, Duzib212G0766, Duzib251G0553, Duzib264G0301, Duzib268G0089, Duzib268G0824

External stimuli response > symbiont > arbuscule branching (12):
Duzib264G0145 Duzib264G0927 Duzib133G1083 Duzib248G1318 Duzib147G1207 Duzib251G0203 Duzib084G1360 Duzib248G0122 Duzib187G0070 Duzib251G0340 Duzib268G0094 Duzib151G0816

External stimuli response > symbiont > lipid biosynthesis (5):
- Duzib187G0925
- Duzib205G0384
- Duzib251G0356
- Duzib251G0474
- Duzib268G0882

External stimuli response > symbiont > solute transport (4):
- Duzib068G0028
- Duzib147G0671
- Duzib205G0498
- Duzib205G0752

Identifier: 26.10
Parent bin: External stimuli response
Child terms with annotated genes: External stimuli response > symbiont > symbiosis signalling pathway (46); External stimuli response > symbiont > arbuscule branching (12); External stimuli response > symbiont > lipid biosynthesis (5); External stimuli response > symbiont > solute transport (4)
